Protein lipoylation via exogenous pathway in Latilactobacillus sakei subsp. sakei 23K

Class: Protein modification. Proteins placed by automatic annotation (unreviewed entries).

Sub-pathway: protein N(6)-(lipoyl)lysine from lipoate
Step 1 of 2: lipoate--protein ligase (EC 6.3.1.20). Genes: lplA (LCA_0934, Q38X45)
  L-lysyl-[lipoyl-carrier protein] + (R)-lipoate + ATP = N(6)-[(R)-lipoyl]-L-lysyl-[lipoyl-carrier protein] + AMP + diphosphate + H(+) [RHEA:49288]
